MapMan bin: Vesicle trafficking > Golgi-ER retrograde trafficking > Coat protein I (COPI) coatomer machinery > coat protein complex
Species: Citrus clementina
Database: MapMan bin assignment (PLAZA 5.0)
Identifier: 22.2.1.1
Parent bin: Vesicle trafficking > Golgi-ER retrograde trafficking > Coat protein I (COPI) coatomer machinery
Child terms with annotated genes: Vesicle trafficking > Golgi-ER retrograde trafficking > Coat protein I (COPI) coatomer machinery > coat protein complex > subunit alpha (1); Vesicle trafficking > Golgi-ER retrograde trafficking > Coat protein I (COPI) coatomer machinery > coat protein complex > subunit beta2 (1); Vesicle trafficking > Golgi-ER retrograde trafficking > Coat protein I (COPI) coatomer machinery > coat protein complex > subunit epsilon (1); Vesicle trafficking > Golgi-ER retrograde trafficking > Coat protein I (COPI) coatomer machinery > coat protein complex > cargo adaptor F-subcomplex (6)

Vesicle trafficking > Golgi-ER retrograde trafficking > Coat protein I (COPI) coatomer machinery > coat protein complex > subunit alpha (1):
- LOC18034418 (coatomer subunit alpha-2)

Vesicle trafficking > Golgi-ER retrograde trafficking > Coat protein I (COPI) coatomer machinery > coat protein complex > subunit beta2 (1):
- LOC18035884 (coatomer subunit beta'-2)

Vesicle trafficking > Golgi-ER retrograde trafficking > Coat protein I (COPI) coatomer machinery > coat protein complex > subunit epsilon (1):
- LOC18052108 (coatomer subunit epsilon-1)

Vesicle trafficking > Golgi-ER retrograde trafficking > Coat protein I (COPI) coatomer machinery > coat protein complex > cargo adaptor F-subcomplex (6):
LOC18054109 LOC18033912 LOC18037712 LOC18052007 LOC18053249 LOC18054108
